# Protein modification > targeting peptide maturation > endomembrane system > SPC endoplasmic signal peptidase complex > component SPCs2

Organism: Citrus clementina
Source: MapMan bin assignment (PLAZA 5.0)

Genes assigned to this bin (1):
- LOC18044234 (probable signal peptidase complex subunit 2)

Identifier: 18.11.1.1.3
Parent bin: Protein modification > targeting peptide maturation > endomembrane system > SPC endoplasmic signal peptidase complex
